A KEGG organism pathway
Organism: Priestia koreensis (Prokaryotes > Bacteria > Bacilli > Priestia)
Derived from the reference map by orthology, which does not show that the pathway is active here.

Reactions:
5-Oxoproline => L-Glutamate. ATP + 5-Oxoproline + 2 H2O <=> ADP + Orthophosphate + L-Glutamate (R00251, EC 3.5.2.9). Catalysed by 5-oxoprolinase (ATP-hydrolysing) subunit A: IE339_04395.
Glutathione => Glutathione disulfide. Hydrogen peroxide + 2 Glutathione <=> Glutathione disulfide + 2 H2O (R00274, EC 1.11.1.9). Catalysed by glutathione peroxidase: IE339_06720.
Glutathione => Cys-Gly + L-Glutamate. Glutathione + H2O <=> Cys-Gly + L-Glutamate (R00494, EC 3.4.19.13). Catalysed by gamma-glutamyltranspeptidase / glutathione hydrolase: IE339_12475.
Cys-Gly => Glycine + L-Cysteine. Cys-Gly + H2O <=> L-Cysteine + Glycine (R00899, EC 3.4.11.1). Catalysed by leucyl aminopeptidase: IE339_21415.
Glutathione + L-Amino acid => (5-L-Glutamyl)-L-amino acid + Cys-Gly. Glutathione + L-Amino acid <=> Cys-Gly + (5-L-Glutamyl)-L-amino acid (R01262, EC 2.3.2.2). Catalysed by gamma-glutamyltranspeptidase / glutathione hydrolase: IE339_12475.
R-S-Glutathione => R-S-Cysteinylglycine + L-Glutamate. R-S-Glutathione + H2O <=> R-S-Cysteinylglycine + L-Glutamate (R03916, EC 2.3.2.2). Catalysed by gamma-glutamyltranspeptidase / glutathione hydrolase: IE339_12475.
R-S-Cysteinylglycine => S-Substituted L-cysteine + Glycine. R-S-Cysteinylglycine + H2O <=> S-Substituted L-cysteine + Glycine (R04951, EC 3.4.11.1). Catalysed by leucyl aminopeptidase: IE339_21415.
NADP+ => NADPH. Isocitrate + NADP+ <=> 2-Oxoglutarate + CO2 + NADPH + H+ (R00267, EC 1.1.1.42). Catalysed by isocitrate dehydrogenase: icd (IE339_20410).
NADP+ => NADPH. 6-Phospho-D-gluconate + NADP+ <=> D-Ribulose 5-phosphate + CO2 + NADPH + H+ (R01528, EC 1.1.1.44). Catalysed by 6-phosphogluconate dehydrogenase: gnd (IE339_05460), gndA (IE339_23050), gnd (IE339_23180).
NADP+ => NADPH. beta-D-Glucose 6-phosphate + NADP+ <=> D-Glucono-1,5-lactone 6-phosphate + NADPH + H+ (R02736, EC 1.1.1.363, 1.1.1.49). Catalysed by glucose-6-phosphate 1-dehydrogenase: IE339_12630, IE339_23045.
Putrescine => Spermidine. S-Adenosylmethioninamine + Putrescine <=> 5'-Methylthioadenosine + Spermidine (R01920, EC 2.5.1.16). Catalysed by spermidine synthase: speE (IE339_22960).
Cadaverine => Aminopropylcadaverine. S-Adenosylmethioninamine + Cadaverine <=> 5'-Methylthioadenosine + Aminopropylcadaverine (R08359, EC 2.5.1.16). Catalysed by spermidine synthase: speE.

The pathway described above: Glutathione metabolism - Priestia koreensis
KEGG pathway pks00480
Class: Metabolism > Metabolism of other amino acids
